Organism: Larkinella rosea. Proteins placed by automatic annotation (unreviewed entries).

Sub-pathway: pyridoxal 5'-phosphate from pyridoxine 5'-phosphate
Step 1 of 1: pyridoxal 5'-phosphate synthase (EC 1.4.3.5). Genes: pdxH (EHT25_03600, A0A3P1C256)
  pyridoxine 5'-phosphate + O2 = pyridoxal 5'-phosphate + H2O2 [RHEA:15149]
  pyridoxamine 5'-phosphate + O2 + H2O = pyridoxal 5'-phosphate + H2O2 + NH4(+) [RHEA:15817]

Pathway: pyridoxal 5'-phosphate salvage (cofactor metabolism) in Larkinella rosea.
